Organism: Dyadobacter fermentans DSM 18053, genome GCF_000023125.1 (Bacteroidota); 4 of 25 orthologous groups of one pathway present.

- TssI, Type VI secretion system spike component VgrG/TssI (COG3501): DFER_RS17805 (WP_015813040.1, 612 aa)
- TssK, Type VI secretion system baseplate component TssK/ImpJ/VasE (COG3522): DFER_RS17730 (WP_015813025.1, 387 aa)
- TssN, Type VI secretion system transmembrane protein TssN (COG6047): DFER_RS17815 (WP_015813042.1, 255 aa)
- PAAR, Type VI secretion system tip component, contains N-terminal Pro-Ala-Ala-Arg (PAAR) domain (COG4104): DFER_RS17780 (WP_041735255.1, 99 aa)
Not found in this genome: TssA (COG3515), TssB (COG3516), TssC (COG3517), TssD (COG3157), TssE (COG3518), TssF (COG3519), TssG (COG3520), TssJ (COG3521), TssL (COG3455), TssM (COG3523), TssO (COG6048), Fha1 (COG3456), TagF (COG3913), TagJ (COG4455), TagO (COG6040), Tai4 (COG6045), Tsi6 (COG6042), Tsi6 (COG6043), TsiV (COG6046), Tae4 (COG6044), VasL (COG6041)

Pathway or system: Type VI secretion system.
